Caprolactam degradation - Vibrio rotiferianus
KEGG pathway vro00930
Organism: Vibrio rotiferianus (Prokaryotes > Bacteria > other Gammaproteobacteria > Vibrio)
Projected from a reference pathway through KEGG orthologs, so not all of it need apply to this organism.
Class: Metabolism > Xenobiotics biodegradation and metabolism

[Reactions]
  5-Carboxy-2-pentenoyl-CoA => (3S)-3-Hydroxyadipyl-CoA. 5-Carboxy-2-pentenoyl-CoA + H2O <=> (3S)-3-Hydroxyadipyl-CoA (R06942, EC 4.2.1.17). Catalysed by 3-hydroxyacyl-CoA dehydrogenase / enoyl-CoA hydratase / 3-hydroxybutyryl-CoA epimerase: BSZ04_12480; 3-hydroxyacyl-CoA dehydrogenase / enoyl-CoA hydratase / 3-hydroxybutyryl-CoA epimerase / enoyl-CoA isomerase: BSZ04_23150.
  (3S)-3-Hydroxyadipyl-CoA => 3-Oxoadipyl-CoA. (3S)-3-Hydroxyadipyl-CoA + NAD+ <=> 3-Oxoadipyl-CoA + NADH + H+ (R06941, EC 1.1.1.35). Catalysed by 3-hydroxyacyl-CoA dehydrogenase / enoyl-CoA hydratase / 3-hydroxybutyryl-CoA epimerase: BSZ04_12480; 3-hydroxyacyl-CoA dehydrogenase / enoyl-CoA hydratase / 3-hydroxybutyryl-CoA epimerase / enoyl-CoA isomerase: BSZ04_23150.
